Ornithine biosynthesis

Organism: Oryza minuta
Source: Plant Reactome R-OMI-1119539; GO: L-ornithine biosynthetic process (GO:0006592)

Inferred computationally, by protein orthology, from the curated rice pathway; names of forms and residue numbers follow that pathway's proteins.

Part of: Amino acid biosynthesis

Steps in order:

Reaction 1: Conversion of NAcGlu to N-acetylglutamyl phosphate
NAcGlu + ATP => N-acetylglutamyl-phosphate + ADP
Takes place in: plastid stroma
Enzyme or catalyst: MiLcomp128563_c0_seq1, acetylglutamate kinase activity (EC 2.7.2.8)
Where:
  NAcGlu = N-acetyl-L-glutamic acid
  N-acetylglutamyl-phosphate = N-acetyl-L-gamma-glutamyl phosphate
Leads to: step 2

Reaction 2: Conversion of N-acetylglutamyl phosphate to N-acetyl-L-glutamate-5-semialdehyde
N-acetylglutamyl-phosphate + NADPH => N-acetyl-L-glutamate 5-semialdehyde + NADP+ + Pi
Takes place in: plastid stroma
Enzyme or catalyst: MiLcomp136611_c0_seq1, N-acetyl-gamma-glutamyl-phosphate reductase (NADP+) activity (EC 1.2.1.38)
Where:
  N-acetyl-L-glutamate 5-semialdehyde = 2-acetamido-5-oxopentanoic acid
Leads to: step 3

Reaction 3: Conversion of L-Glu to N-acetyl-L-ornithine
L-Glu + N-acetyl-L-glutamate 5-semialdehyde => N-acetyl-L-ornithine + 2OG
Takes place in: plastid stroma
Enzyme or catalyst: MiLcomp139784_c0_seq1, aspartate-semialdehyde dehydrogenase (NADP+) activity (EC 1.2.1.11)
Where:
  L-Glu = L-glutamate(1-)
  N-acetyl-L-ornithine = N(2)-acetyl-L-ornithine
  2OG = 2-oxoglutarate(2-)
Leads to: step 4
Leads on, in another pathway, to: Synthesis of L-Ornithine catalyzed by acetyltransferase (in Arginine biosynthesis)

Reaction 4: Synthesis of L-Ornithine catalyzed by deacetylase
N-acetyl-L-ornithine + H2O => L-Orn + CH3COO-
Takes place in: plastid stroma
Enzyme or catalyst: Homologues of Acetylornithine deacetylase, acetylornithine deacetylase activity (EC 3.5.1.16)
Where:
  L-Orn = L-ornithinium(1+)
  CH3COO- = acetic acid
  Homologues of Acetylornithine deacetylase = any of MiLcomp126772_c0_seq1, MiLcomp126772_c0_seq2
Leads on, in another pathway, to: ornithine carbamoyltransferase (in Proline biosynthesis V (from arginine)); Conversion of L-Ornithine to L-citrulline (in Arginine biosynthesis); ornithine carbamoyltransferase (L-ornithine to L-citrulline) (in Citrulline biosynthesis)

Genes (5): MiLcomp126772_c0_seq1, MiLcomp126772_c0_seq2, MiLcomp128563_c0_seq1, MiLcomp136611_c0_seq1, MiLcomp139784_c0_seq1